Organism: Zostera marina
Source: ZmarinaCyc enzyme list, placed on PMN pathways by enzyme name (computationally predicted pathway/genome database)

Reaction steps:
1. ATP + L-aspartate + L-glutamine + H2O => AMP + diphosphate + L-asparagine + L-glutamate + H+ (EC 6.3.5.4)
   enzyme: L-aspartate:L-glutamine amido-ligase (AMP-forming), encoded by Zosma05g05020, Zosma01g09270, Zosma01g09280

Genes (3): Zosma05g05020, Zosma01g09270, Zosma01g09280

This is the pathway L-asparagine biosynthesis I

Identifier: ASPARAGINE-BIOSYNTHESIS
Pathway class: L-asparagine Biosynthesis
Part of: superpathway of L-asparagine biosynthesis
Linked pathways: L-aspartate -> L-aspartate biosynthesis
Evidence in the reference record: experimental

Summary (from the reference record of this pathway):
In addition to be a building block for protein synthesis, asparagine, along with glutamate, glutamine, and aspartate are used to transport nitrogen through out the plant, and they represent 70% total free amino acids in Arabidopsis. Nitrogen is first assimilated from the soil into glutamine and glutamate via glutamine synthetase and glutamate synthase, and later into aspartate and asparagine via aspartate aminotransferase and asparagine synthetase. There are six genes in Arabidopsis that encode aspartate aminotransferase, two for the cytosolic isoform (ASP2 and ASP4), two (ASP5 and AtAAT) for the chloroplast, one (ASP1) for mitochondrial, and one (ASP3) for peroxisomal. ASP2 encodes the major cytosolic isoform. It is responsible for synthesizing the bulk of aspartate in the light, which supplies the precursor for asparagine synthesis in the dark[PMID 12068109]. The chloroplast, mitochondrial and peroxisomal isoforms, along with malate dehydrogenase, are predicted to be involved in shuttling reducing powers (NADH) between subcellular compartments via the malate-aspartate shuttle[PMID 16623902]. There are three genes in Arabidopsis encoding asparagine synthetase. ASN1 and ASN2 are the predominantly expressed genes, and they are mainly detected in the shoots. ASN1 is indicated to be involved in asparagine synthesis in the dark, for nitrogen storage and transport. ASN2 is predicted to be involved in asparagine synthesis in the light, for protein biosynthesis, or for ammonia detoxification under ammonia rich conditions[PMID 9881155].
